A KEGG organism pathway
Organism: Tachysurus vachellii (Eukaryotes > Animals > Fishes > Siluriformes)
Derived from the reference map by orthology, which does not show that the pathway is active here.

[Reaction sequence 1]
1) trans,trans-Farnesyl diphosphate => Presqualene diphosphate. 2 trans,trans-Farnesyl diphosphate <=> Diphosphate + Presqualene diphosphate (R00702, EC 2.5.1.21). Catalysed by farnesyl-diphosphate farnesyltransferase: fdft1 (132854607).
2) Presqualene diphosphate => Squalene. Presqualene diphosphate + NADPH + H+ <=> Diphosphate + Squalene + NADP+ (R02872, EC 2.5.1.21). Catalysed by farnesyl-diphosphate farnesyltransferase: fdft1.
3) Squalene => (S)-2,3-Epoxysqualene. Squalene + Oxygen + [Reduced NADPH---hemoprotein reductase] <=> (S)-2,3-Epoxysqualene + [Oxidized NADPH---hemoprotein reductase] + H2O (R02874, EC 1.14.14.17). Catalysed by squalene monooxygenase: sqlea (132840035).
4) (S)-2,3-Epoxysqualene <=> Lanosterol (R03199, EC 5.4.99.7). Catalysed by lanosterol synthase: lss (132850334).
5) Lanosterol => 4,4-Dimethyl-5alpha-cholesta-8,14,24-trien-3beta-ol. Lanosterol + 3 [Reduced NADPH---hemoprotein reductase] + 3 Oxygen <=> 4,4-Dimethyl-5alpha-cholesta-8,14,24-trien-3beta-ol + Formate + 3 [Oxidized NADPH---hemoprotein reductase] + 4 H2O (R05640, EC 1.14.14.154). Catalysed by sterol 14alpha-demethylase: cyp51a1 (132857519).
6) 4,4-Dimethyl-5alpha-cholesta-8,14,24-trien-3beta-ol => 14-Demethyllanosterol. 14-Demethyllanosterol + NADP+ <=> 4,4-Dimethyl-5alpha-cholesta-8,14,24-trien-3beta-ol + NADPH + H+ (R05639, EC 1.3.1.70). Catalysed by Delta14-sterol reductase: tm7sf2 (132863156); Delta14-sterol reductase (lamin-B receptor): lbr (132843517).
7) 14-Demethyllanosterol => 4alpha-Methylzymosterol-4-carboxylate. 14-Demethyllanosterol + 6 Ferrocytochrome b5 + 3 Oxygen + 6 H+ <=> 4alpha-Methylzymosterol-4-carboxylate + 6 Ferricytochrome b5 + 4 H2O (R07509, EC 1.14.18.9). Catalysed by methylsterol monooxygenase: msmo1 (132841900).
8) 4alpha-Methylzymosterol-4-carboxylate => 3-Keto-4-methylzymosterol. 4alpha-Methylzymosterol-4-carboxylate + NADP+ <=> 3-Keto-4-methylzymosterol + NADPH + H+ + CO2 (R07494, EC 1.1.1.170). Catalysed by sterol-4alpha-carboxylate 3-dehydrogenase (decarboxylating): nsdhl (132856057).
9) 3-Keto-4-methylzymosterol => 4alpha-Methylzymosterol. 3-Keto-4-methylzymosterol + NADPH + H+ <=> 4alpha-Methylzymosterol + NADP+ (R07495, EC 1.1.1.270). Catalysed by 17beta-estradiol 17-dehydrogenase / 3beta-hydroxysteroid 3-dehydrogenase: hsd17b7 (132844268).
10) 4alpha-Methylzymosterol => 4alpha-Carboxy-5alpha-cholesta-8,24-dien-3beta-ol. 4alpha-Methylzymosterol + 6 Ferrocytochrome b5 + 3 Oxygen + 6 H+ <=> 4alpha-Carboxy-5alpha-cholesta-8,24-dien-3beta-ol + 6 Ferricytochrome b5 + 4 H2O (R12403, EC 1.14.18.9). Catalysed by methylsterol monooxygenase: msmo1.
11) 4alpha-Carboxy-5alpha-cholesta-8,24-dien-3beta-ol => Zymosterone. 4alpha-Carboxy-5alpha-cholesta-8,24-dien-3beta-ol + NADP+ <=> Zymosterone + NADPH + H+ + CO2 (R12404, EC 1.1.1.170). Catalysed by sterol-4alpha-carboxylate 3-dehydrogenase (decarboxylating): nsdhl.
12) Zymosterone => Zymosterol. Zymosterone + NADPH + H+ <=> Zymosterol + NADP+ (R12405, EC 1.1.1.270). Catalysed by 17beta-estradiol 17-dehydrogenase / 3beta-hydroxysteroid 3-dehydrogenase: hsd17b7.
13) Zymosterol <=> 5alpha-Cholest-8-en-3beta-ol. Zymosterol + NADPH + H+ <=> 5alpha-Cholest-8-en-3beta-ol + NADP+ (R07498, EC 1.3.1.72). Catalysed by Delta24-sterol reductase: dhcr24 (132843377).
14) 5alpha-Cholest-8-en-3beta-ol => Lathosterol. Lathosterol <=> 5alpha-Cholest-8-en-3beta-ol (R03353, EC 5.3.3.5). Catalysed by cholestenol Delta-isomerase: ebp (132862654).
15) Lathosterol => 7-Dehydrocholesterol. Lathosterol + 2 Ferrocytochrome b5 + Oxygen + 2 H+ <=> 7-Dehydrocholesterol + 2 Ferricytochrome b5 + 2 H2O (R07215, EC 1.14.19.20). Catalysed by Delta7-sterol 5-desaturase: sc5d (132859589).
16) 7-Dehydrocholesterol => Cholesterol. Cholesterol + NAD+ <=> 7-Dehydrocholesterol + NADH + H+ (R01451, EC 1.3.1.21). Catalysed by 7-dehydrocholesterol reductase: dhcr7 (132856584). Alternatively: Cholesterol + NADP+ <=> 7-Dehydrocholesterol + NADPH + H+ (R01456, EC 1.3.1.21). Catalysed by 7-dehydrocholesterol reductase: dhcr7.

[Reaction sequence 2]
1) 7-Dehydrocholesterol => Vitamin D3. 7-Dehydrocholesterol + hn <=> Vitamin D3 (R03311). Non-enzymatic.
2) Vitamin D3 => Calcidiol. Calcidiol + [Oxidized NADPH---hemoprotein reductase] + H2O <=> Vitamin D3 + [Reduced NADPH---hemoprotein reductase] + Oxygen (R03611, EC 1.14.14.24). Catalysed by vitamin D 25-hydroxylase: cyp2r1 (132849855).
3) Calcidiol => Calcitriol. Calcidiol + 2 Reduced adrenal ferredoxin + 2 H+ + Oxygen <=> Calcitriol + Oxidized adrenal ferredoxin + H2O (R03610, EC 1.14.15.18). Catalysed by calcidiol 1-monooxygenase (25-hydroxyvitamin D3 1alpha-hydroxylase): cyp27b1 (132838018).

[Further reactions]
* Obtusifoliol => 4alpha-Methyl-5alpha-ergosta-8,14,24(28)-trien-3beta-ol. Obtusifoliol + 3 [Reduced NADPH---hemoprotein reductase] + 3 Oxygen <=> 4alpha-Methyl-5alpha-ergosta-8,14,24(28)-trien-3beta-ol + Formate + 3 [Oxidized NADPH---hemoprotein reductase] + 4 H2O (R05731, EC 1.14.14.154). Catalysed by sterol 14alpha-demethylase: cyp51a1.
* 4alpha-Methyl-5alpha-ergosta-8,14,24(28)-trien-3beta-ol => 4alpha-Methylfecosterol. 4alpha-Methyl-5alpha-ergosta-8,14,24(28)-trien-3beta-ol + NADPH + H+ <=> 4alpha-Methylfecosterol + NADP+ (R07483, EC 1.3.1.70). Catalysed by Delta14-sterol reductase: tm7sf2.
* 4alpha-Methylfecosterol <=> 24-Methylenelophenol (R07484, EC 5.3.3.5). Catalysed by cholestenol Delta-isomerase: ebp.
* Delta7-Avenasterol => 5-Dehydroavenasterol. Delta7-Avenasterol + 2 Ferrocytochrome b5 + Oxygen + 2 H+ <=> 5-Dehydroavenasterol + 2 Ferricytochrome b5 + 2 H2O (R07486, EC 1.14.19.20). Catalysed by Delta7-sterol 5-desaturase: sc5d.
* 5-Dehydroavenasterol <=> Isofucosterol (R07487, EC 1.3.1.21). Catalysed by 7-dehydrocholesterol reductase: dhcr7.
* Isofucosterol => beta-Sitosterol. Isofucosterol + NADPH + H+ <=> beta-Sitosterol + NADP+ (R07488, EC 1.3.1.-). Catalysed by Delta24-sterol reductase: dhcr24.
* Episterol => 5-Dehydroepisterol. Episterol + 2 Ferrocytochrome b5 + Oxygen + 2 H+ <=> 5-Dehydroepisterol + 2 Ferricytochrome b5 + 2 H2O (R07491, EC 1.14.19.20). Catalysed by Delta7-sterol 5-desaturase: sc5d.
* 5-Dehydroepisterol <=> 24-Methylenecholesterol (R07492, EC 1.3.1.21). Catalysed by 7-dehydrocholesterol reductase: dhcr7.
* 24-Methylenecholesterol => Campesterol. 24-Methylenecholesterol + NADPH + H+ <=> Campesterol + NADP+ (R07493, EC 1.3.1.-). Catalysed by Delta24-sterol reductase: dhcr24.
* Episterol => 5,7,24(28)-Ergostatrienol. Episterol + 2 Ferrocytochrome b5 + Oxygen + 2 H+ <=> 5,7,24(28)-Ergostatrienol + 2 Ferricytochrome b5 + 2 H2O (R07505). Catalysed by Delta7-sterol 5-desaturase: sc5d.
* 24-Methylenecholesterol => 24-epi-Campesterol. 24-Methylenecholesterol + NADPH + H+ <=> 24-epi-Campesterol + NADP+ (R11096, EC 1.3.1.-). Catalysed by Delta24-sterol reductase: dhcr24.
* Lanosterol <=> 24,25-Dihydrolanosterol. Lanosterol + NADPH + H+ <=> 24,25-Dihydrolanosterol + NADP+ (R03689, EC 1.3.1.72). Catalysed by Delta24-sterol reductase: dhcr24.
* Lanosterol => 4,4-Dimethyl-5alpha-cholesta-8,14,24-trien-3beta-ol. Lanosterol + 6 Reduced ferredoxin + 6 H+ + 3 Oxygen <=> 4,4-Dimethyl-5alpha-cholesta-8,14,24-trien-3beta-ol + Formate + 6 Oxidized ferredoxin + 4 H2O (R12323, EC 1.14.15.36). Catalysed by sterol 14alpha-demethylase: cyp51a1.
* 14-Demethyllanosterol <=> 4,4-Dimethyl-5alpha-cholesta-8-en-3beta-ol. 14-Demethyllanosterol + NADPH + H+ <=> 4,4-Dimethyl-5alpha-cholesta-8-en-3beta-ol + NADP+ (R07499, EC 1.3.1.72). Catalysed by Delta24-sterol reductase: dhcr24.
* Zymosterol <=> 5alpha-Cholesta-7,24-dien-3beta-ol (R04804, EC 5.3.3.5). Catalysed by cholestenol Delta-isomerase: ebp.
* 7-Dehydrodesmosterol <=> 7-Dehydrocholesterol. 7-Dehydrodesmosterol + NADPH + H+ <=> 7-Dehydrocholesterol + NADP+ (R07507, EC 1.3.1.72). Catalysed by Delta24-sterol reductase: dhcr24.
* Lathosterol <=> 5alpha-Cholesta-7,24-dien-3beta-ol. Lathosterol + NADP+ <=> 5alpha-Cholesta-7,24-dien-3beta-ol + NADPH + H+ (R05703, EC 1.3.1.72). Catalysed by Delta24-sterol reductase: dhcr24.
* Cholesterol <=> Desmosterol. Cholesterol + NADP+ <=> Desmosterol + H+ + NADPH (R01457, EC 1.3.1.72). Catalysed by Delta24-sterol reductase: dhcr24.
* Cholesterol <=> Cholesterol ester. Acyl-CoA + Cholesterol <=> CoA + Cholesterol ester (R01461, EC 2.3.1.26). Catalysed by sterol O-acyltransferase: soat1 (132854010).
* Cholesterol ester => Cholesterol. Cholesterol ester + H2O <=> Cholesterol + Fatty acid (R01462, EC 3.1.1.13). Catalysed by lysosomal acid lipase/cholesteryl ester hydrolase: lipf (132839608); bile salt-stimulated lipase: cel.2 (132860011).
* Calcidiol => Secalciferol. Calcidiol + 2 Reduced adrenal ferredoxin + 2 H+ + Oxygen <=> Secalciferol + 2 Oxidized adrenal ferredoxin + H2O (R09516, EC 1.14.15.16). Catalysed by vitamin D3 24-hydroxylase: cyp24a1 (132844614).
* Calcitriol => Calcitetrol. Calcitriol + 2 Reduced adrenal ferredoxin + 2 H+ + Oxygen <=> Calcitetrol + 2 Oxidized adrenal ferredoxin + H2O (R09515, EC 1.14.15.16). Catalysed by vitamin D3 24-hydroxylase: cyp24a1.

Name of this pathway: Steroid biosynthesis - Tachysurus vachellii
KEGG pathway tvc00100
Class: Metabolism > Lipid metabolism

[Modules complete in this genome]
* Cholecalciferol biosynthesis (M00103)
* Cholesterol biosynthesis, FPP => cholesterol (M00101)
